2021364.4 (emmamglass/bacterialvaginosis_interactions): Glycerophospholipid metabolism
Organism: Bifidobacteriaceae bacterium N170
6 reactions and 5 genes.
The model file names no subsystems; reactions are grouped by the subsystem or pathway that their identifiers have in BiGG, VMH, KEGG or MetaCyc, so a group may be only a fragment of its pathway.
The model names genes by KEGG entries, such as gvh:HMPREF9231_1244. These are probably homologs, not this organism's own genes.

1. 1.1.1.8-RXN, EC 1.1.1.94
   NAD + Glycerol-3-phosphate <=> Glycerone-phosphate + NADH + H+  (cytosol)
   Genes: gvh:HMPREF9231_1244

2. Glycerol-3-Phosphate Dehydrogenase (Nad(P)+)-(Nadp), EC 1.1.1.94
   NADP + Glycerol-3-phosphate <=> NADPH + H+ + Glycerone-phosphate  (cytosol)
   Genes: gvh:HMPREF9231_1244

3. CTP:phosphatidate cytidyltransferase, EC 2.7.7.41
   CTP + 1,2-diacyl-sn-glycerol 3-phosphate <=> CDP-diacylglycerol + PPi  (cytosol)
   Genes: gvg:HMPREF0421_20811

4. Cdp-Diacylglycerol:Phosphatidylglycerol 3-Phosphatidyltransferase, EC 2.7.8.-
   Phosphatidylglycerol + CDP-diacylglycerol <=> Cardiolipin + CMP + H+  (cytosol)
   Genes: gvg:HMPREF0421_20814

5. CDPdiacylglycerol:sn-glycerol-3-phosphate 3-phosphatidyltransferase, EC 2.7.8.5
   Glycerol-3-phosphate + CDP-diacylglycerol <=> Phosphatidylglycerophosphate + CMP + H+  (cytosol)
   Genes: gvh:HMPREF9231_0710 or gvg:HMPREF0421_20870

6. CTP:sn-glycerol-3-phosphate cytidylyltransferase, EC 2.7.7.39
   CTP + Glycerol-3-phosphate <=> PPi + CDPglycerol  (cytosol)